Butanoate metabolism in Anaerosphaera aminiphila DSM 21120

Class: Lipid metabolism. Proteins placed by automatic annotation (unreviewed entries).

Member. Genes: SAMN02745245_00794 (A0A1M5R331)
  butanoate + acetyl-CoA = butanoyl-CoA + acetate [RHEA:30071]
Other members. Genes: SAMN02745245_01953 (A0A1M5V2G0)
